Pyruvate metabolism in Porphyromonas gingivalis TDC60
Subsystem of AGORA2 Porphyromonas gingivalis TDC60, a genome-scale metabolic model of Porphyromonas gingivalis TDC60, version 2.01. It holds 9 reactions and 12 genes.
Reactions are grouped by the subsystem they have in other AGORA2 strains.

1. acetate kinase, EC 2.7.2.1
   Acetate + ATP ⇌ Acetyl phosphate + ADP  (cytoplasm)
   Genes: WP_013815915.1 or PGTDC60_RS04960
   MetaNetX MNXR390

2. phosphotransacetylase, EC 2.3.1.8
   Acetyl-CoA + phosphate ⇌ Acetyl phosphate + CoA  (cytoplasm)
   Genes: PGTDC60_RS04955 or WP_004584444.1
   MetaNetX MNXR4502

3. (R)-Acetoin racemase
   (R)-Acetoin ⇌ (S)-Acetoin  (cytoplasm)
   Genes: PGTDC60_RS03095 or WP_004584057.1

4. 2-Hydroxyethylenedicarboxylate hydro-lyase
   enol-Oxaloacetate ⇌ Acetylenedicarboxylate + H2O  (cytoplasm)
   Genes: WP_013815855.1

5. acetylenedicarboxylate carboxy-lyase (pyruvate-forming)
   Acetylenedicarboxylate + H2O + H+ ⇌ CO2 + Pyruvate  (cytoplasm)
   Genes: WP_013815855.1

6. Pyruvate-flavodoxin oxidoreductase (EC 1.2.7.-), EC 1.2.7.1
   Acetyl-CoA + CO2 + Reduced ferredoxin ⇌ CoA + Oxidized ferredoxin + H+ + Pyruvate  (cytoplasm)
   Genes: PGTDC60_RS07380
   MetaNetX MNXR84837

7. S lactate acetaldehyde lyase formate forming
   L-lactate → Acetaldehyde + Formate  (cytoplasm)
   Genes: PGTDC60_RS01170

8. Lactoylglutathione Lyase, EC 4.4.1.5
   Reduced glutathione + methylglyoxal → (R)-S-lactoylglutathionate(1-)  (cytoplasm)
   Genes: PGTDC60_RS08180 or WP_005873599.1
   Rhea 19072; KEGG R02530; MetaNetX MNXR100355

9. Malic Enzyme (NADP), EC 1.1.1.40
   L-malate + NADP+ → CO2 + NADPH + Pyruvate  (cytoplasm)
   Genes: PGTDC60_RS06130
   Rhea 18256; KEGG R00216; MetaNetX MNXR101443